O-Antigen repeat unit biosynthesis - Enterobacteriaceae bacterium S05
KEGG pathway ebu00542
Organism: Enterobacteriaceae bacterium S05 (Prokaryotes > Bacteria > Enterobacteria > unclassified Enterobacteriaceae)
Projected from a reference pathway through KEGG orthologs, so not all of it need apply to this organism.
Class: Metabolism > Glycan biosynthesis and metabolism

[Genes]
* CUC76_14690: UDP-N-acetylglucosamine--undecaprenyl-phosphate N-acetylglucosaminephosphotransferase [K02851; EC 2.7.8.33, 2.7.8.35]
